Pathway: Exopolysaccharide biosynthesis - Streptomyces tubercidicus
KEGG pathway stud00543
Organism: Streptomyces tubercidicus (Prokaryotes > Bacteria > Actinomycetota > Streptomyces)
Genes are placed on KEGG's reference pathway by orthology. The organism may not use every step.
Class: Metabolism > Glycan biosynthesis and metabolism

Genes:
  STRTU_000255: glycosyltransferase [K03208]
  STRTU_000253: putative colanic acid biosynthesis acetyltransferase [K03818; EC 2.3.1.-]
  STRTU_002182: undecaprenyl/decaprenyl-phosphate alpha-N-acetylglucosaminyl 1-phosphate transferase [K02851; EC 2.7.8.33, 2.7.8.35]
